Organism: Lotus japonicus
Source: MapMan bin assignment (PLAZA 5.0)

Genes assigned to this bin (1):
- Lj6g0004184

MapMan bin: Protein homeostasis > ubiquitin-proteasome system > ubiquitin-fold protein deconjugation > ubiquitin deconjugation > OTU deubiquitinase activities > deubiquitinase (OTU1)
Identifier: 19.2.3.1.2.1
Parent bin: Protein homeostasis > ubiquitin-proteasome system > ubiquitin-fold protein deconjugation > ubiquitin deconjugation > OTU deubiquitinase activities
